Pathway: Phosphotransferase system (PTS) - Jeotgalibaca ciconiae
KEGG pathway jeh02060
Organism: Jeotgalibaca ciconiae (Prokaryotes > Bacteria > Bacilli > Jeotgalibaca)
Genes are placed on KEGG's reference pathway by orthology. The organism may not use every step.
Class: Environmental Information Processing > Membrane transport

The phosphoenolpyruvate (PEP)-dependent phosphotransferase system (PTS) is a major mechanism used by bacteria for uptake of carbohydrates, particularly hexoses, hexitols, and disaccharides, where the source of energy is from PEP. The PTS consists of two general components, enzyme I (EI) and histidine phosphocarrier protein (HPr), and of membrane-bound sugar specific permeases (enzymes II). Each enzyme II (EII) complex consists of one or two hydrophobic integral membrane domains (domains C and D) and two hydrophilic domains (domains A and B). EII complexes may exist as distinct proteins or as a single multidomain protein. The PTS catalyzes the uptake of carbohydrates and their conversion into their respective phosphoesters during transport. There are four successive phosphoryl transfers in the PTS. Initial autophosphorylation of EI, using PEP as a substrate, is followed by transfer of the phosphoryl group from EI to HPr. EIIA catalyzes the self-phosphoryl transfer from HPr after which the phosphoryl group is transferred to histidine or cysteine residues of EIIB. The sugar is transported through the membrane-bound EIIC and is phosphorylated by the appropriate sugar-specific EIIB.

Interactions and regulation (reference wiring, genes placed by orthology):
Key: -> activation, -| inhibition, => induced expression, =| repressed expression, --- binding, -+- dissociation, ..> indirect effect, -/- lost interaction, ... state change.
ptsP -> EJN90_10675 [ptsH] (phosphorylation)
EJN90_10675 [ptsH] -> EJN90_00545 [crr]; the complex of EJN90_04645 [malX]/EJN90_09170 [malX]/EJN90_09385 [malX] + EJN90_00545 [crr]; EJN90_04860 [scrA]/EJN90_07545 [scrA]/EJN90_09510 [scrA]; EJN90_02980 [bglF] group (EJN90_02980 [bglF], EJN90_04520 [bglF], EJN90_06825 [bglF], EJN90_10325 [bglF]); the complex of treB + EJN90_00545 [crr]; the complex of celB group (celB, EJN90_04025 [celB], EJN90_10050 [celB], EJN90_13495 [celB]) + EJN90_00005 [celA] group (EJN90_00005 [celA], EJN90_02075 [celA], EJN90_04030 [celA], EJN90_07105 [celA], EJN90_13590 [celA]) + EJN90_02070 [celC]/EJN90_04020 [celC]/EJN90_13580 [celC]; the complex of EJN90_02550 [manZ] + EJN90_02555 [manY] + EJN90_02560 [manX]/EJN90_02565 [manX]; the complex of EJN90_08970 [agaV]/EJN90_13640 [agaV] + EJN90_08980 [agaE]/EJN90_13630 [agaE] + EJN90_08975 [agaW]/EJN90_13635 [agaW] + EJN90_08960 [agaF]/EJN90_13625 [agaF]; EJN90_08960 [agaF]/EJN90_13625 [agaF]; EJN90_00535 [srlB]; the complex of EJN90_09640 [gfrD] + EJN90_09635 [gfrC] + EJN90_09630 [gfrB] + EJN90_09625 [gfrA]; EJN90_04475 [ptsG] (phosphorylation)
EJN90_00545 [crr] is linked to D-Glucose 6-phosphate (relation type not given)
The complex of EJN90_02550 [manZ] + EJN90_02555 [manY] + EJN90_02560 [manX]/EJN90_02565 [manX] is linked to D-Mannose 6-phosphate (relation type not given)
EJN90_04475 [ptsG] is linked to D-Glucose 6-phosphate (relation type not given)
The complex of EJN90_04645 [malX]/EJN90_09170 [malX]/EJN90_09385 [malX] + EJN90_00545 [crr] is linked to Maltose 6'-phosphate/D-Glucose 6-phosphate (relation type not given)
The complex of EJN90_09640 [gfrD] + EJN90_09635 [gfrC] + EJN90_09630 [gfrB] + EJN90_09625 [gfrA] is linked to Fructoselysine 6-phosphate/Glucoselysine-6-phosphate (relation type not given)
EJN90_02980 [bglF] group is linked to Arbutin 6-phosphate/Salicin 6-phosphate (relation type not given)
EJN90_04860 [scrA]/EJN90_07545 [scrA]/EJN90_09510 [scrA] is linked to Sucrose 6-phosphate (relation type not given)
EJN90_00545 [crr] is linked to Arbutin 6-phosphate/Salicin 6-phosphate/6-Phospho-beta-D-glucosyl-(1,4)-D-glucose (relation type not given)
EJN90_08960 [agaF]/EJN90_13625 [agaF] is linked to D-Galactosamine 6-phosphate (relation type not given)
The complex of EJN90_08970 [agaV]/EJN90_13640 [agaV] + EJN90_08980 [agaE]/EJN90_13630 [agaE] + EJN90_08975 [agaW]/EJN90_13635 [agaW] + EJN90_08960 [agaF]/EJN90_13625 [agaF] is linked to N-Acetyl-D-galactosamine 6-phosphate (relation type not given)
EJN90_00545 [crr] is linked to N-Acetylmuramic acid 6-phosphate (relation type not given)
The complex of treB + EJN90_00545 [crr] is linked to alpha,alpha'-Trehalose 6-phosphate (relation type not given)
EJN90_00535 [srlB] is linked to Sorbitol 6-phosphate (relation type not given)
The complex of celB group + EJN90_00005 [celA] group + EJN90_02070 [celC]/EJN90_04020 [celC]/EJN90_13580 [celC] is linked to N,N'-Diacetylchitobiose 6'-phosphate/6-Phospho-beta-D-glucosyl-(1,4)-D-glucose (relation type not given)
EJN90_10675 [ptsH] -> EJN90_04610 [fruA]/EJN90_07950 [fruA]/EJN90_04605 [fruB] (phosphorylation)
D-Glucose is linked to EJN90_00545 [crr] (relation type not given)
D-Mannose is linked to the complex of EJN90_02550 [manZ] + EJN90_02555 [manY] + EJN90_02560 [manX]/EJN90_02565 [manX] (relation type not given)
pfkB is linked to beta-D-Fructose 1,6-bisphosphate (relation type not given)
Maltose/D-Glucose is linked to the complex of EJN90_04645 [malX]/EJN90_09170 [malX]/EJN90_09385 [malX] + EJN90_00545 [crr] (relation type not given)
D-Glucose/D-Glucoside is linked to EJN90_04475 [ptsG] (relation type not given)
Fructoselysine/Glucoselysine is linked to the complex of EJN90_09640 [gfrD] + EJN90_09635 [gfrC] + EJN90_09630 [gfrB] + EJN90_09625 [gfrA] (relation type not given)
Sucrose is linked to EJN90_04860 [scrA]/EJN90_07545 [scrA]/EJN90_09510 [scrA] (relation type not given)
Arbutin/Salicin is linked to EJN90_02980 [bglF] group (relation type not given)
Arbutin/Salicin/Cellobiose is linked to EJN90_00545 [crr] (relation type not given)
N-Acetyl-D-galactosamine is linked to the complex of EJN90_08970 [agaV]/EJN90_13640 [agaV] + EJN90_08980 [agaE]/EJN90_13630 [agaE] + EJN90_08975 [agaW]/EJN90_13635 [agaW] + EJN90_08960 [agaF]/EJN90_13625 [agaF] (relation type not given)
D-Galactosamine is linked to EJN90_08960 [agaF]/EJN90_13625 [agaF] (relation type not given)
alpha,alpha-Trehalose is linked to the complex of treB + EJN90_00545 [crr] (relation type not given)
N-Acetylmuramate is linked to EJN90_00545 [crr] (relation type not given)
D-Sorbitol is linked to EJN90_00535 [srlB] (relation type not given)
Cellobiose/Chitobiose is linked to the complex of celB group + EJN90_00005 [celA] group + EJN90_02070 [celC]/EJN90_04020 [celC]/EJN90_13580 [celC] (relation type not given)

Genes:
ptsP (EJN90_10680): phosphoenolpyruvate--protein phosphotransferase [K08483; EC 2.7.3.9]
EJN90_10675: phosphocarrier protein HPr [K02784]
EJN90_04475: PTS glucose transporter subunit IIA [K20118; EC 2.7.1.199]
EJN90_00545: PTS glucose transporter subunit IIA [K02777; EC 2.7.1.-]
EJN90_04645: PTS trehalose transporter subunit IIC [K02791; EC 2.7.1.199, 2.7.1.208]
EJN90_09170: PTS maltose transporter subunit IICB [K02791; EC 2.7.1.199, 2.7.1.208]
EJN90_09385: PTS mannose transporter subunit IIC [K02791; EC 2.7.1.199, 2.7.1.208]
EJN90_08380: PTS glucose/maltose transporter subunit IIBCA [K20108; EC 2.7.1.208]
EJN90_04860: PTS beta-glucoside transporter subunit IIBCA [K02810; EC 2.7.1.211]
EJN90_07545: permease [K02810; EC 2.7.1.211]
EJN90_09510: PTS sugar transporter subunit IIA [K02810; EC 2.7.1.211]
EJN90_02980: PTS glucose transporter subunit IIBC [K02757; EC 2.7.1.-]
EJN90_04520: PTS fructose transporter subunit IIB [K02757; EC 2.7.1.-]
EJN90_06825: PTS beta-glucoside transporter subunit EIIBCA [K02757; EC 2.7.1.-]
EJN90_10325: hypothetical protein [K02757; EC 2.7.1.-]
treB (EJN90_06360): PTS trehalose transporter subunit IIBC [K02819; EC 2.7.1.201]
EJN90_02070: PTS lactose/cellobiose transporter subunit IIA [K02759; EC 2.7.1.196, 2.7.1.205]
EJN90_04020: PTS lactose/cellobiose transporter subunit IIA [K02759; EC 2.7.1.196, 2.7.1.205]
EJN90_13580: PTS cellobiose transporter subunit IIA [K02759; EC 2.7.1.196, 2.7.1.205]
EJN90_00005: hypothetical protein [K02760; EC 2.7.1.196, 2.7.1.205]
EJN90_02075: PTS sugar transporter subunit IIB [K02760; EC 2.7.1.196, 2.7.1.205]
EJN90_04030: PTS sugar transporter subunit IIB [K02760; EC 2.7.1.196, 2.7.1.205]
EJN90_07105: PTS sugar transporter subunit IIB [K02760; EC 2.7.1.196, 2.7.1.205]
EJN90_13590: PTS cellobiose transporter subunit IIB [K02760; EC 2.7.1.196, 2.7.1.205]
celB (EJN90_02060): PTS cellobiose transporter subunit IIC [K02761]
EJN90_04025: PTS sugar transporter subunit IIC [K02761]
EJN90_10050: PTS sugar transporter subunit IIC [K02761]
EJN90_13495: PTS sugar transporter subunit IIC [K02761]
celB (EJN90_13570): PTS cellobiose transporter subunit IIC [K02761]
EJN90_02560: PTS mannose transporter subunit IIAB [K02794; EC 2.7.1.191]
EJN90_02565: PTS fructose transporter subunit IIB [K02794; EC 2.7.1.191]
EJN90_02555: PTS mannose/fructose/sorbose transporter subunit IIC [K02795]
EJN90_02550: PTS mannose/fructose/sorbose transporter family subunit IID [K02796]
EJN90_09625: PTS fructose transporter subunit IIA [K19506; EC 2.7.1.-]
EJN90_09630: PTS mannose/fructose/sorbose transporter subunit IIB [K19507; EC 2.7.1.-]
EJN90_09635: PTS sugar transporter subunit IIC [K19508]
EJN90_09640: PTS system mannose/fructose/sorbose family transporter subunit IID [K19509]
EJN90_08960: PTS sugar transporter subunit IIA [K02744; EC 2.7.1.-]
EJN90_13625: PTS sugar transporter subunit IIA [K02744; EC 2.7.1.-]
EJN90_08970: PTS N-acetylgalactosamine transporter subunit IIB [K02745; EC 2.7.1.-]
EJN90_13640: PTS mannose/fructose/sorbose transporter subunit IIB [K02745; EC 2.7.1.-]
EJN90_08975: PTS sugar transporter subunit IIC [K02746]
EJN90_13635: PTS mannose/fructose/sorbose/N-acetylgalactosamine transporter subunit IIC [K02746]
EJN90_08980: PTS system mannose/fructose/sorbose family transporter subunit IID [K02747]
EJN90_13630: PTS system mannose/fructose/sorbose family transporter subunit IID [K02747]
EJN90_00535: PTS sorbitol transporter subunit IIA [K02781; EC 2.7.1.198]
EJN90_04610: PTS fructose transporter subunit IIC [K02770; EC 2.7.1.202]
EJN90_07950: PTS fructose transporter subunit IIC [K02770; EC 2.7.1.202]
EJN90_04605: PTS fructose transporter subunit IIA [K02768; EC 2.7.1.202]
pfkB (EJN90_07945): 1-phosphofructokinase [K00882; EC 2.7.1.56]
